L-histidine biosynthesis in Francisella uliginis

Class: Amino-acid biosynthesis. Proteins placed by automatic annotation (unreviewed entries).

Sub-pathway: L-histidine from 5-phospho-alpha-D-ribose 1-diphosphate
Step 1 of 9: ATP phosphoribosyltransferase (EC 2.4.2.17). Genes: hisG (F7310_06420, A0A1L4BT42)
  1-(5-phospho-beta-D-ribosyl)-ATP + diphosphate = 5-phospho-alpha-D-ribose 1-diphosphate + ATP [RHEA:18473]
Step 3 of 9: phosphoribosyl-AMP cyclohydrolase (EC 3.5.4.19); phosphoribosyl-ATP diphosphatase (EC 3.6.1.31). Genes: hisI (F7310_06385, A0A1L4BT45)
  1-(5-phospho-beta-D-ribosyl)-5'-AMP + H2O = 1-(5-phospho-beta-D-ribosyl)-5-[(5-phospho-beta-D-ribosylamino)methylideneamino]imidazole-4-carboxamide [RHEA:20049]
  1-(5-phospho-beta-D-ribosyl)-ATP + H2O = 1-(5-phospho-beta-D-ribosyl)-5'-AMP + diphosphate + H(+) [RHEA:22828]
Step 4 of 9: 1-(5-phosphoribosyl)-5-[(5-phosphoribosylamino)methylideneamino]imidazole-4-carboxamide isomerase (EC 5.3.1.16). Genes: hisA (F7310_06395, A0A1L4BT56)
  1-(5-phospho-beta-D-ribosyl)-5-[(5-phospho-beta-D-ribosylamino)methylideneamino]imidazole-4-carboxamide = 5-[(5-phospho-1-deoxy-D-ribulos-1-ylimino)methylamino]-1-(5-phospho-beta-D-ribosyl)imidazole-4-carboxamide [RHEA:15469]
Step 5 of 9: imidazole glycerol-phosphate synthase (EC 4.3.2.10). Genes: hisF (F7310_06390, A0A1L4BT28)
  5-[(5-phospho-1-deoxy-D-ribulos-1-ylimino)methylamino]-1-(5-phospho-beta-D-ribosyl)imidazole-4-carboxamide + L-glutamine = D-erythro-1-(imidazol-4-yl)glycerol 3-phosphate + 5-amino-1-(5-phospho-beta-D-ribosyl)imidazole-4-carboxamide + L-glutamate + H(+) [RHEA:24793]
Step 5 of 9: imidazole glycerol-phosphate synthase (EC 4.3.2.10); glutaminase (EC 3.5.1.2). Genes: hisH (F7310_06400, A0A1L4BT40)
  5-[(5-phospho-1-deoxy-D-ribulos-1-ylimino)methylamino]-1-(5-phospho-beta-D-ribosyl)imidazole-4-carboxamide + L-glutamine = D-erythro-1-(imidazol-4-yl)glycerol 3-phosphate + 5-amino-1-(5-phospho-beta-D-ribosyl)imidazole-4-carboxamide + L-glutamate + H(+) [RHEA:24793]
  L-glutamine + H2O = L-glutamate + NH4(+) [RHEA:15889]
Step 6 of 9: imidazoleglycerol-phosphate dehydratase (EC 4.2.1.19); histidinol-phosphatase (EC 3.1.3.15). Genes: hisB (F7310_06405, A0A1L4BT41)
  D-erythro-1-(imidazol-4-yl)glycerol 3-phosphate = 3-(imidazol-4-yl)-2-oxopropyl phosphate + H2O [RHEA:11040]
  L-histidinol phosphate + H2O = L-histidinol + phosphate [RHEA:14465]
Step 7 of 9: histidinol-phosphate transaminase (EC 2.6.1.9). Genes: hisC (F7310_06410, A0A1L4BT35)
  L-histidinol phosphate + 2-oxoglutarate = 3-(imidazol-4-yl)-2-oxopropyl phosphate + L-glutamate [RHEA:23744]
Step 9 of 9: histidinol dehydrogenase (EC 1.1.1.23). Genes: hisD (F7310_06415, A0A1L4BT36)
  L-histidinol + 2 NAD(+) + H2O = L-histidine + 2 NADH + 3 H(+) [RHEA:20641]
